MapMan bin: Protein homeostasis > proteolysis > metallopeptidase activities > carboxypeptidase activities > M14-class carboxypeptidase
Species: Zea mays
Database: MapMan bin assignment (PLAZA 5.0)
Identifier: 19.4.5.7.1
Parent bin: Protein homeostasis > proteolysis > metallopeptidase activities > carboxypeptidase activities

Genes assigned to this bin (1):
- LOC100383816 (Zn-dependent exopeptidase superfamily protein)
